Kluyvera intermedia HR2

Carbohydrate-active enzymes of this genome, by CAZy family (locus or protein name [GenBank protein]).
Taxonomy ID: 61648
Lineage: cellular organisms; Bacteria; Pseudomonadati; Pseudomonadota; Gammaproteobacteria; Enterobacterales; Enterobacteriaceae; Kluyvera
Glycoside Hydrolases (GH) in 68 proteins; GlycosylTransferases (GT) in 45 proteins; Polysaccharide Lyases (PL) in 7 proteins; Carbohydrate Esterases (CE) in 4 proteins; Carbohydrate-Binding Modules (CBM) in 11 proteins

GH1 (7): GHC38_05030 (AscB) [QGH38055.1]; GHC38_05960 [QGH38224.1]; GHC38_00285 [QGH37169.1]; GHC38_14770 [QGH39843.1]; GHC38_04045 [QGH37876.1]; GHC38_11345 [QGH39203.1]; GHC38_07250 (AscB) [QGH38462.1]
GH2 (1): GHC38_16300 [QGH40117.1]
GH3 (5): GHC38_09870 [QGH38925.1]; GHC38_05215 [QGH38085.1]; GHC38_12010 [QGH39327.1]; GHC38_07290 (BglX) [QGH38469.1]; GHC38_11660 (NagZ) [QGH39261.1]
GH4 (4): GHC38_05805 [QGH38193.1]; GHC38_12130 [QGH39351.1]; GHC38_00070 [QGH37128.1]; GHC38_12955 (MelA) [QGH39506.1]
GH5 (1): GHC38_14660 [QGH39823.1]
GH8 (2): GHC38_17145 [QGH40276.1]; GHC38_01245 (BcsZ) [QGH37349.1]
GH13 (3): GHC38_01030 [QGH37307.1]; GHC38_19205 (TreC) [QGH40644.1]; GHC38_10905 (AmyA) [QGH39125.1]
GH18 (1): GHC38_12285 [QGH39380.1]
GH18+CBM5 (1): GHC38_18440 [QGH40513.1]
GH19+CBM73 (1): GHC38_17565 [QGH40346.1]
GH23 (5): GHC38_20135 [QGH40817.1]; GHC38_03765 (MltC) [QGH41132.1]; GHC38_09075 (EmtA) [QGH38784.1]; GHC38_18590 (SltY) [QGH40541.1]; GHC38_05660 (MltF) [QGH38164.1]
GH23+CBM50+CBM50 (1): GHC38_17435 (MltD) [QGH40327.1]
GH24 (3): GHC38_12605 [QGH39442.1]; GHC38_01310 [QGH37361.1]; GHC38_14485 [QGH39790.1]
GH28 (3): GHC38_07025 [QGH38418.1]; GHC38_18815 [QGH40580.1]; GHC38_07295 [QGH38470.1]
GH31 (1): GHC38_00660 (YicI) [QGH37237.1]
GH32 (1): GHC38_21250 [QGH41007.1]
GH36 (1): GHC38_03670 [QGH37807.1]
GH42 (1): GHC38_14670 [QGH39825.1]
GH43 (1): GHC38_17955 [QGH40421.1]
GH43+CBM91 (1): GHC38_03460 [QGH37772.1]
GH73 (1): GHC38_13085 (FlgJ) [QGH39531.1]
GH77 (1): GHC38_01730 (MalQ) [QGH37444.1]
GH88 (1): GHC38_03355 [QGH37751.1]
GH102 (1): GHC38_04570 (MltA) [QGH37969.1]
GH103 (1): GHC38_05115 (MltB) [QGH38072.1]
GH105 (3): GHC38_18890 [QGH40593.1]; GHC38_08545 [QGH38691.1]; GHC38_18820 [QGH40581.1]
GH108 (1): GHC38_18450 [QGH40515.1]
GH127 (2): GHC38_01005 [QGH37302.1]; GHC38_06565 [QGH38329.1]
GH154 (1): GHC38_03345 [QGH37749.1]
GH186 (2): GHC38_13230 (MdoG) [QGH41233.1]; GHC38_10275 (MdoD) [QGH39003.1]
GHnc (5): GHC38_22675 [QGH41462.1]; GHC38_09290 [QGH38823.1]; GHC38_11855 [QGH39296.1]; GHC38_01035 [QGH37308.1]; GHC38_12995 (YceG) [QGH39514.1]
GT2 (11): GHC38_06990 [QGH41162.1]; GHC38_13640 [QGH39630.1]; GHC38_00895 [QGH37281.1]; GHC38_07670 [QGH38537.1]; GHC38_01415 (ArnC) [QGH37382.1]; GHC38_15920 [QGH40045.1]; GHC38_17165 (BcsA) [QGH40280.1]; GHC38_01235 (BcsA) [QGH37347.1]; GHC38_07580 (WcaA) [QGH38520.1]; GHC38_07600 (WcaE) [QGH38523.1]; GHC38_13225 (MdoH) [QGH39557.1]
GT2+GT25 (1): GHC38_00370 [QGH41113.1]
GT4 (4): GHC38_07625 (WcaI) [QGH38528.1]; GHC38_00840 [QGH37270.1]; GHC38_07590 (WcaC) [QGH38521.1]; GHC38_07655 (WcaL) [QGH38534.1]
GT5 (1): GHC38_01685 (GlgA) [QGH37435.1]
GT8 (2): GHC38_00850 (WaaO) [QGH37272.1]; GHC38_00855 [QGH37273.1]
GT9 (3): GHC38_00870 (RfaC) [QGH37276.1]; GHC38_00875 (RfaF) [QGH37277.1]; GHC38_00835 (RfaQ) [QGH37269.1]
GT19 (1): GHC38_17585 (LpxB) [QGH40350.1]
GT25 (1): GHC38_00860 [QGH37274.1]
GT26 (1): GHC38_20900 (RffM) [QGH40946.1]
GT28 (1): GHC38_18055 (MurG) [QGH40440.1]
GT30 (1): GHC38_00830 [QGH37268.1]
GT32 (1): GHC38_12070 [QGH39339.1]
GT35 (2): GHC38_01690 [QGH37436.1]; GHC38_01725 (MalP) [QGH37443.1]
GT51 (4): GHC38_01830 (MrcA) [QGH37464.1]; GHC38_02590 (MtgA) [QGH37607.1]; GHC38_05820 (PbpC) [QGH38196.1]; GHC38_17765 (MrcB) [QGH40386.1]
GT56 (1): GHC38_20910 [QGH40948.1]
GT73 (1): GHC38_10245 [QGH38997.1]
GT83 (1): GHC38_01430 (ArnT) [QGH37385.1]
GT84+GH189+GH94 (1): GHC38_16515 [QGH40157.1]
GT111 (1): GHC38_07700 [QGH38542.1]
GT119 (2): GHC38_18060 (FtsW) [QGH40441.1]; GHC38_15560 (MrdB) [QGH39977.1]
GT120 (1): GHC38_20905 (WzyE) [QGH40947.1]
GT121 (1): GHC38_00865 [QGH37275.1]
GT125 (1): GHC38_07680 [QGH38539.1]
PL9 (1): GHC38_21690 [QGH41090.1]
PL17 (1): GHC38_08875 [QGH38751.1]
PL22 (2): GHC38_04265 [QGH37916.1]; GHC38_04240 [QGH37911.1]
PL38 (2): GHC38_08905 [QGH38756.1]; GHC38_08880 [QGH38752.1]
PL42 (1): GHC38_00095 [QGH37132.1]
CE8 (2): GHC38_15005 [QGH39888.1]; GHC38_10400 [QGH39028.1]
CE9 (1): GHC38_15400 (NagA) [QGH39953.1]
CE11 (1): GHC38_18025 (LpxC) [QGH40434.1]
CBM34+GH13 (1): GHC38_16750 (MalZ) [QGH40202.1]
CBM48+GH13 (2): GHC38_01670 (GlgB) [QGH37432.1]; GHC38_01675 (GlgX) [QGH37433.1]
CBM50 (4): GHC38_04115 [QGH37888.1]; GHC38_03360 (LysM) [QGH37752.1]; GHC38_08650 (MepM) [QGH38711.1]; GHC38_04835 (NlpD) [QGH38017.1]